Organism: Fragaria vesca
Source: PlantRegMap
Method: promoter scan with the factor's binding motif, no further support

Genes with the motif in their promoter (1177):
gene02300-v1.0-hybrid gene06070-v1.0-hybrid gene26240-v1.0-hybrid gene16309-v1.0-hybrid gene26762-v1.0-hybrid gene05939-v1.0-hybrid gene03928-v1.0-hybrid gene01215-v1.0-hybrid gene06832-v1.0-hybrid gene01909-v1.0-hybrid gene20722-v1.0-hybrid gene13273-v1.0-hybrid gene29083-v1.0-hybrid gene21062-v1.0-hybrid gene13996-v1.0-hybrid gene02538-v1.0-hybrid gene24900-v1.0-hybrid gene14787-v1.0-hybrid gene17354-v1.0-hybrid gene21721-v1.0-hybrid gene13001-v1.0-hybrid gene11184-v1.0-hybrid gene20636-v1.0-hybrid gene06165-v1.0-hybrid gene04782-v1.0-hybrid
gene14240-v1.0-hybrid gene17509-v1.0-hybrid gene26591-v1.0-hybrid gene10945-v1.0-hybrid gene01631-v1.0-hybrid gene28119-v1.0-hybrid gene27610-v1.0-hybrid gene27711-v1.0-hybrid gene28521-v1.0-hybrid gene16912-v1.0-hybrid gene14555-v1.0-hybrid gene09002-v1.0-hybrid gene00994-v1.0-hybrid gene14053-v1.0-hybrid gene16157-v1.0-hybrid gene30099-v1.0-hybrid gene08333-v1.0-hybrid gene27456-v1.0-hybrid gene25165-v1.0-hybrid gene13508-v1.0-hybrid gene23209-v1.0-hybrid gene21812-v1.0-hybrid gene27511-v1.0-hybrid gene22031-v1.0-hybrid gene26177-v1.0-hybrid
gene00162-v1.0-hybrid gene28012-v1.0-hybrid gene27916-v1.0-hybrid gene08053-v1.0-hybrid gene07692-v1.0-hybrid gene15777-v1.0-hybrid gene11629-v1.0-hybrid gene01365-v1.0-hybrid gene05121-v1.0-hybrid gene04277-v1.0-hybrid gene28840-v1.0-hybrid gene01686-v1.0-hybrid gene07672-v1.0-hybrid gene10376-v1.0-hybrid gene15263-v1.0-hybrid gene03391-v1.0-hybrid gene26031-v1.0-hybrid gene11951-v1.0-hybrid gene14371-v1.0-hybrid gene34186-v1.0-hybrid gene22740-v1.0-hybrid gene09821-v1.0-hybrid gene12741-v1.0-hybrid gene25464-v1.0-hybrid gene29045-v1.0-hybrid
gene32282-v1.0-hybrid gene11393-v1.0-hybrid gene22034-v1.0-hybrid gene10696-v1.0-hybrid gene29957-v1.0-hybrid gene29211-v1.0-hybrid gene01597-v1.0-hybrid gene27294-v1.0-hybrid gene24585-v1.0-hybrid gene34405-v1.0-hybrid gene30359-v1.0-hybrid gene15315-v1.0-hybrid gene23183-v1.0-hybrid gene19960-v1.0-hybrid gene19176-v1.0-hybrid gene12386-v1.0-hybrid gene18356-v1.0-hybrid gene27685-v1.0-hybrid gene28572-v1.0-hybrid gene22828-v1.0-hybrid gene00361-v1.0-hybrid gene28375-v1.0-hybrid gene07494-v1.0-hybrid gene03036-v1.0-hybrid gene21045-v1.0-hybrid
gene11437-v1.0-hybrid gene11708-v1.0-hybrid gene05482-v1.0-hybrid gene31609-v1.0-hybrid gene20539-v1.0-hybrid gene06515-v1.0-hybrid gene34049-v1.0-hybrid gene27100-v1.0-hybrid gene01423-v1.0-hybrid gene34272-v1.0-hybrid gene16559-v1.0-hybrid gene26070-v1.0-hybrid gene24053-v1.0-hybrid gene21228-v1.0-hybrid gene25881-v1.0-hybrid gene01459-v1.0-hybrid gene07043-v1.0-hybrid gene32132-v1.0-hybrid gene22817-v1.0-hybrid gene00319-v1.0-hybrid gene05157-v1.0-hybrid gene04481-v1.0-hybrid gene06522-v1.0-hybrid gene06925-v1.0-hybrid gene27480-v1.0-hybrid
gene24530-v1.0-hybrid gene27472-v1.0-hybrid gene29496-v1.0-hybrid gene08873-v1.0-hybrid gene00130-v1.0-hybrid gene01144-v1.0-hybrid gene13006-v1.0-hybrid gene07956-v1.0-hybrid gene24604-v1.0-hybrid gene23916-v1.0-hybrid gene26239-v1.0-hybrid gene11337-v1.0-hybrid gene18806-v1.0-hybrid gene08238-v1.0-hybrid gene08156-v1.0-hybrid gene04949-v1.0-hybrid gene13765-v1.0-hybrid gene34804-v1.0-hybrid gene02469-v1.0-hybrid gene17575-v1.0-hybrid gene16217-v1.0-hybrid gene34440-v1.0-hybrid gene26574-v1.0-hybrid gene30016-v1.0-hybrid gene32070-v1.0-hybrid
gene23410-v1.0-hybrid gene23247-v1.0-hybrid gene04908-v1.0-hybrid gene13902-v1.0-hybrid gene29365-v1.0-hybrid gene20055-v1.0-hybrid gene24561-v1.0-hybrid gene13109-v1.0-hybrid gene24902-v1.0-hybrid gene10075-v1.0-hybrid gene14945-v1.0-hybrid gene11310-v1.0-hybrid gene30992-v1.0-hybrid gene19481-v1.0-hybrid gene26198-v1.0-hybrid gene21486-v1.0-hybrid gene15365-v1.0-hybrid gene09861-v1.0-hybrid gene00283-v1.0-hybrid gene13451-v1.0-hybrid gene20862-v1.0-hybrid gene14723-v1.0-hybrid gene20406-v1.0-hybrid gene26485-v1.0-hybrid gene17137-v1.0-hybrid
gene10165-v1.0-hybrid gene23918-v1.0-hybrid gene05993-v1.0-hybrid gene09111-v1.0-hybrid gene22158-v1.0-hybrid gene22766-v1.0-hybrid gene02631-v1.0-hybrid gene19876-v1.0-hybrid gene16280-v1.0-hybrid gene00764-v1.0-hybrid gene09518-v1.0-hybrid gene21931-v1.0-hybrid gene08723-v1.0-hybrid gene22249-v1.0-hybrid gene13135-v1.0-hybrid gene08445-v1.0-hybrid gene17433-v1.0-hybrid gene02606-v1.0-hybrid gene11296-v1.0-hybrid gene27987-v1.0-hybrid gene02340-v1.0-hybrid gene20687-v1.0-hybrid gene19849-v1.0-hybrid gene20921-v1.0-hybrid gene02173-v1.0-hybrid
gene02599-v1.0-hybrid gene14270-v1.0-hybrid gene11328-v1.0-hybrid gene12171-v1.0-hybrid gene32595-v1.0-hybrid gene03881-v1.0-hybrid gene25537-v1.0-hybrid gene02038-v1.0-hybrid gene12250-v1.0-hybrid gene16705-v1.0-hybrid gene07546-v1.0-hybrid gene30247-v1.0-hybrid gene31113-v1.0-hybrid gene32521-v1.0-hybrid gene08682-v1.0-hybrid gene18768-v1.0-hybrid gene14899-v1.0-hybrid gene06490-v1.0-hybrid gene06807-v1.0-hybrid gene07870-v1.0-hybrid gene17847-v1.0-hybrid gene12849-v1.0-hybrid gene14893-v1.0-hybrid gene04948-v1.0-hybrid gene30292-v1.0-hybrid
gene05887-v1.0-hybrid gene32436-v1.0-hybrid gene14403-v1.0-hybrid gene01299-v1.0-hybrid gene28120-v1.0-hybrid gene27529-v1.0-hybrid gene28575-v1.0-hybrid gene21857-v1.0-hybrid gene10202-v1.0-hybrid gene09929-v1.0-hybrid gene29287-v1.0-hybrid gene24864-v1.0-hybrid gene12557-v1.0-hybrid gene20162-v1.0-hybrid gene00479-v1.0-hybrid gene25995-v1.0-hybrid gene08950-v1.0-hybrid gene06486-v1.0-hybrid gene26129-v1.0-hybrid gene18317-v1.0-hybrid gene15217-v1.0-hybrid gene13552-v1.0-hybrid gene30102-v1.0-hybrid gene03588-v1.0-hybrid gene00601-v1.0-hybrid
gene29945-v1.0-hybrid gene05393-v1.0-hybrid gene09438-v1.0-hybrid gene02135-v1.0-hybrid gene11635-v1.0-hybrid gene23320-v1.0-hybrid gene17296-v1.0-hybrid gene11731-v1.0-hybrid gene26663-v1.0-hybrid gene09260-v1.0-hybrid gene19865-v1.0-hybrid gene30116-v1.0-hybrid gene15786-v1.0-hybrid gene30657-v1.0-hybrid gene04285-v1.0-hybrid gene34264-v1.0-hybrid gene25225-v1.0-hybrid gene19693-v1.0-hybrid gene02703-v1.0-hybrid gene16535-v1.0-hybrid gene31691-v1.0-hybrid gene16754-v1.0-hybrid gene32054-v1.0-hybrid gene33986-v1.0-hybrid gene11841-v1.0-hybrid
gene19899-v1.0-hybrid gene05214-v1.0-hybrid gene29366-v1.0-hybrid gene34738-v1.0-hybrid gene03613-v1.0-hybrid gene20454-v1.0-hybrid gene10133-v1.0-hybrid gene06719-v1.0-hybrid gene17298-v1.0-hybrid gene07395-v1.0-hybrid gene21374-v1.0-hybrid gene11338-v1.0-hybrid gene15697-v1.0-hybrid gene06380-v1.0-hybrid gene27899-v1.0-hybrid gene00550-v1.0-hybrid gene16929-v1.0-hybrid gene08462-v1.0-hybrid gene20054-v1.0-hybrid gene24636-v1.0-hybrid gene13480-v1.0-hybrid gene30429-v1.0-hybrid gene03211-v1.0-hybrid gene19902-v1.0-hybrid gene21828-v1.0-hybrid
gene14271-v1.0-hybrid gene24587-v1.0-hybrid gene03012-v1.0-hybrid gene11032-v1.0-hybrid gene14329-v1.0-hybrid gene28880-v1.0-hybrid gene01245-v1.0-hybrid gene03944-v1.0-hybrid gene10138-v1.0-hybrid gene34191-v1.0-hybrid gene31738-v1.0-hybrid gene17896-v1.0-hybrid gene34452-v1.0-hybrid gene09802-v1.0-hybrid gene26162-v1.0-hybrid gene06603-v1.0-hybrid gene02355-v1.0-hybrid gene14943-v1.0-hybrid gene21472-v1.0-hybrid gene14236-v1.0-hybrid gene23524-v1.0-hybrid gene14558-v1.0-hybrid gene32626-v1.0-hybrid gene09256-v1.0-hybrid gene00602-v1.0-hybrid
gene16390-v1.0-hybrid gene10771-v1.0-hybrid gene22153-v1.0-hybrid gene14222-v1.0-hybrid gene17692-v1.0-hybrid gene17375-v1.0-hybrid gene31613-v1.0-hybrid gene09833-v1.0-hybrid gene04569-v1.0-hybrid gene13726-v1.0-hybrid gene09938-v1.0-hybrid gene12724-v1.0-hybrid gene28419-v1.0-hybrid gene28358-v1.0-hybrid gene12362-v1.0-hybrid gene23720-v1.0-hybrid gene05316-v1.0-hybrid gene23606-v1.0-hybrid gene28734-v1.0-hybrid gene05909-v1.0-hybrid gene10568-v1.0-hybrid gene20627-v1.0-hybrid gene14639-v1.0-hybrid gene19871-v1.0-hybrid gene26042-v1.0-hybrid
gene13953-v1.0-hybrid gene09546-v1.0-hybrid gene12166-v1.0-hybrid gene00700-v1.0-hybrid gene01080-v1.0-hybrid gene10508-v1.0-hybrid gene16113-v1.0-hybrid gene24842-v1.0-hybrid gene04543-v1.0-hybrid gene19286-v1.0-hybrid gene03653-v1.0-hybrid gene12140-v1.0-hybrid gene08365-v1.0-hybrid gene19475-v1.0-hybrid gene14434-v1.0-hybrid gene27508-v1.0-hybrid gene34366-v1.0-hybrid gene10180-v1.0-hybrid gene30369-v1.0-hybrid gene26036-v1.0-hybrid gene01639-v1.0-hybrid gene29619-v1.0-hybrid gene01166-v1.0-hybrid gene22444-v1.0-hybrid gene34718-v1.0-hybrid
gene15092-v1.0-hybrid gene11801-v1.0-hybrid gene15993-v1.0-hybrid gene34483-v1.0-hybrid gene21523-v1.0-hybrid gene26044-v1.0-hybrid gene00597-v1.0-hybrid gene11347-v1.0-hybrid gene34175-v1.0-hybrid gene22682-v1.0-hybrid gene19916-v1.0-hybrid gene16055-v1.0-hybrid gene26049-v1.0-hybrid gene15893-v1.0-hybrid gene09999-v1.0-hybrid gene15170-v1.0-hybrid gene04403-v1.0-hybrid gene23335-v1.0-hybrid gene19565-v1.0-hybrid gene11051-v1.0-hybrid gene27155-v1.0-hybrid gene11095-v1.0-hybrid gene22723-v1.0-hybrid gene27405-v1.0-hybrid gene32011-v1.0-hybrid
gene23462-v1.0-hybrid gene02068-v1.0-hybrid gene29851-v1.0-hybrid gene21272-v1.0-hybrid gene20610-v1.0-hybrid gene27702-v1.0-hybrid gene19519-v1.0-hybrid gene13197-v1.0-hybrid gene30113-v1.0-hybrid gene34729-v1.0-hybrid gene25627-v1.0-hybrid gene13938-v1.0-hybrid gene15377-v1.0-hybrid gene22539-v1.0-hybrid gene25478-v1.0-hybrid gene30112-v1.0-hybrid gene12359-v1.0-hybrid gene01890-v1.0-hybrid gene10783-v1.0-hybrid gene15255-v1.0-hybrid gene29593-v1.0-hybrid gene00970-v1.0-hybrid gene26014-v1.0-hybrid gene14640-v1.0-hybrid gene24348-v1.0-hybrid
gene13937-v1.0-hybrid gene24449-v1.0-hybrid gene29319-v1.0-hybrid gene06514-v1.0-hybrid gene17514-v1.0-hybrid gene34083-v1.0-hybrid gene00993-v1.0-hybrid gene16798-v1.0-hybrid gene13292-v1.0-hybrid gene34156-v1.0-hybrid gene20338-v1.0-hybrid gene22940-v1.0-hybrid gene21525-v1.0-hybrid gene03606-v1.0-hybrid gene07827-v1.0-hybrid gene17040-v1.0-hybrid gene06112-v1.0-hybrid gene01874-v1.0-hybrid gene03037-v1.0-hybrid gene02501-v1.0-hybrid gene10555-v1.0-hybrid gene01145-v1.0-hybrid gene16319-v1.0-hybrid gene28950-v1.0-hybrid gene31685-v1.0-hybrid
gene14225-v1.0-hybrid gene15701-v1.0-hybrid gene28245-v1.0-hybrid gene16393-v1.0-hybrid gene09568-v1.0-hybrid gene08299-v1.0-hybrid gene05838-v1.0-hybrid gene09949-v1.0-hybrid gene03162-v1.0-hybrid gene28500-v1.0-hybrid gene11016-v1.0-hybrid gene24724-v1.0-hybrid gene24097-v1.0-hybrid gene17027-v1.0-hybrid gene19540-v1.0-hybrid gene34842-v1.0-hybrid gene17065-v1.0-hybrid gene15819-v1.0-hybrid gene29605-v1.0-hybrid gene32665-v1.0-hybrid gene01419-v1.0-hybrid gene10429-v1.0-hybrid gene07895-v1.0-hybrid gene09237-v1.0-hybrid gene18990-v1.0-hybrid
gene27440-v1.0-hybrid gene00109-v1.0-hybrid gene26721-v1.0-hybrid gene19961-v1.0-hybrid gene22878-v1.0-hybrid gene17313-v1.0-hybrid gene17073-v1.0-hybrid gene32374-v1.0-hybrid gene24304-v1.0-hybrid gene23127-v1.0-hybrid gene13302-v1.0-hybrid gene08211-v1.0-hybrid gene14212-v1.0-hybrid gene07957-v1.0-hybrid gene21718-v1.0-hybrid gene26912-v1.0-hybrid gene31227-v1.0-hybrid gene22820-v1.0-hybrid gene19032-v1.0-hybrid gene15956-v1.0-hybrid gene26768-v1.0-hybrid gene23137-v1.0-hybrid gene24375-v1.0-hybrid gene15834-v1.0-hybrid gene09976-v1.0-hybrid
gene13884-v1.0-hybrid gene27269-v1.0-hybrid gene13803-v1.0-hybrid gene02171-v1.0-hybrid gene31448-v1.0-hybrid gene13685-v1.0-hybrid gene21001-v1.0-hybrid gene24028-v1.0-hybrid gene18028-v1.0-hybrid gene15813-v1.0-hybrid gene22379-v1.0-hybrid gene04228-v1.0-hybrid gene05940-v1.0-hybrid gene28836-v1.0-hybrid gene08466-v1.0-hybrid gene05103-v1.0-hybrid gene19663-v1.0-hybrid gene00677-v1.0-hybrid gene32122-v1.0-hybrid gene15486-v1.0-hybrid gene34498-v1.0-hybrid gene06382-v1.0-hybrid gene30619-v1.0-hybrid gene09540-v1.0-hybrid gene26533-v1.0-hybrid
gene22323-v1.0-hybrid gene32553-v1.0-hybrid gene06126-v1.0-hybrid gene14557-v1.0-hybrid gene09733-v1.0-hybrid gene20657-v1.0-hybrid gene01048-v1.0-hybrid gene17762-v1.0-hybrid gene12033-v1.0-hybrid gene27170-v1.0-hybrid gene31295-v1.0-hybrid gene12047-v1.0-hybrid gene11299-v1.0-hybrid gene07896-v1.0-hybrid gene02121-v1.0-hybrid gene22381-v1.0-hybrid gene35143-v1.0-hybrid gene24397-v1.0-hybrid gene34268-v1.0-hybrid gene32440-v1.0-hybrid gene22291-v1.0-hybrid gene07461-v1.0-hybrid gene34977-v1.0-hybrid gene29861-v1.0-hybrid gene05311-v1.0-hybrid
gene12262-v1.0-hybrid gene08817-v1.0-hybrid gene25193-v1.0-hybrid gene01585-v1.0-hybrid gene17495-v1.0-hybrid gene13911-v1.0-hybrid gene03576-v1.0-hybrid gene18631-v1.0-hybrid gene02203-v1.0-hybrid gene00960-v1.0-hybrid gene02220-v1.0-hybrid gene16717-v1.0-hybrid gene15229-v1.0-hybrid gene15709-v1.0-hybrid gene29978-v1.0-hybrid gene27242-v1.0-hybrid gene18499-v1.0-hybrid gene31513-v1.0-hybrid gene31365-v1.0-hybrid gene26104-v1.0-hybrid gene31223-v1.0-hybrid gene13351-v1.0-hybrid gene18035-v1.0-hybrid gene21524-v1.0-hybrid gene08076-v1.0-hybrid
gene10327-v1.0-hybrid gene22490-v1.0-hybrid gene09845-v1.0-hybrid gene08172-v1.0-hybrid gene04414-v1.0-hybrid gene05798-v1.0-hybrid gene31666-v1.0-hybrid gene21247-v1.0-hybrid gene11707-v1.0-hybrid gene31945-v1.0-hybrid gene06405-v1.0-hybrid gene09954-v1.0-hybrid gene31199-v1.0-hybrid gene15638-v1.0-hybrid gene20571-v1.0-hybrid gene13164-v1.0-hybrid gene08195-v1.0-hybrid gene05676-v1.0-hybrid gene32592-v1.0-hybrid gene16933-v1.0-hybrid gene31473-v1.0-hybrid gene10690-v1.0-hybrid gene09935-v1.0-hybrid gene23148-v1.0-hybrid gene24685-v1.0-hybrid
gene29061-v1.0-hybrid gene28084-v1.0-hybrid gene15713-v1.0-hybrid gene17664-v1.0-hybrid gene34539-v1.0-hybrid gene16039-v1.0-hybrid gene17276-v1.0-hybrid gene28713-v1.0-hybrid gene32137-v1.0-hybrid gene16492-v1.0-hybrid gene30253-v1.0-hybrid gene11888-v1.0-hybrid gene23248-v1.0-hybrid gene01530-v1.0-hybrid gene21866-v1.0-hybrid gene31523-v1.0-hybrid gene34594-v1.0-hybrid gene22700-v1.0-hybrid gene31248-v1.0-hybrid gene24761-v1.0-hybrid gene06674-v1.0-hybrid gene06558-v1.0-hybrid gene35045-v1.0-hybrid gene03156-v1.0-hybrid gene11847-v1.0-hybrid
gene24366-v1.0-hybrid gene30522-v1.0-hybrid gene13041-v1.0-hybrid gene08896-v1.0-hybrid gene12002-v1.0-hybrid gene17720-v1.0-hybrid gene25336-v1.0-hybrid gene30381-v1.0-hybrid gene18066-v1.0-hybrid gene02299-v1.0-hybrid gene20820-v1.0-hybrid gene26602-v1.0-hybrid gene25561-v1.0-hybrid gene24844-v1.0-hybrid gene15696-v1.0-hybrid gene01599-v1.0-hybrid gene31159-v1.0-hybrid gene34599-v1.0-hybrid gene27230-v1.0-hybrid gene34526-v1.0-hybrid gene08006-v1.0-hybrid gene21532-v1.0-hybrid gene16532-v1.0-hybrid gene31650-v1.0-hybrid gene01821-v1.0-hybrid
gene01741-v1.0-hybrid gene08728-v1.0-hybrid gene01201-v1.0-hybrid gene14599-v1.0-hybrid gene26536-v1.0-hybrid gene17087-v1.0-hybrid gene21800-v1.0-hybrid gene09371-v1.0-hybrid gene10175-v1.0-hybrid gene08588-v1.0-hybrid gene21988-v1.0-hybrid gene08461-v1.0-hybrid gene25091-v1.0-hybrid gene30108-v1.0-hybrid gene01016-v1.0-hybrid gene20639-v1.0-hybrid gene16691-v1.0-hybrid gene04940-v1.0-hybrid gene24213-v1.0-hybrid gene05925-v1.0-hybrid gene03046-v1.0-hybrid gene16521-v1.0-hybrid gene25581-v1.0-hybrid gene34035-v1.0-hybrid gene16400-v1.0-hybrid
gene11641-v1.0-hybrid gene03187-v1.0-hybrid gene00460-v1.0-hybrid gene29124-v1.0-hybrid gene11290-v1.0-hybrid gene23538-v1.0-hybrid gene24279-v1.0-hybrid gene29282-v1.0-hybrid gene31347-v1.0-hybrid gene03508-v1.0-hybrid gene11912-v1.0-hybrid gene01596-v1.0-hybrid gene27640-v1.0-hybrid gene04298-v1.0-hybrid gene21020-v1.0-hybrid gene29222-v1.0-hybrid gene01357-v1.0-hybrid gene07872-v1.0-hybrid gene02116-v1.0-hybrid gene18879-v1.0-hybrid gene05078-v1.0-hybrid gene14695-v1.0-hybrid gene33985-v1.0-hybrid gene21678-v1.0-hybrid gene23050-v1.0-hybrid
gene31307-v1.0-hybrid gene10420-v1.0-hybrid gene20073-v1.0-hybrid gene10082-v1.0-hybrid gene34061-v1.0-hybrid gene08357-v1.0-hybrid gene23149-v1.0-hybrid gene10752-v1.0-hybrid gene23595-v1.0-hybrid gene27345-v1.0-hybrid gene00889-v1.0-hybrid gene14825-v1.0-hybrid gene21396-v1.0-hybrid gene16211-v1.0-hybrid gene06292-v1.0-hybrid gene17913-v1.0-hybrid gene09223-v1.0-hybrid gene12611-v1.0-hybrid gene09958-v1.0-hybrid gene20882-v1.0-hybrid gene29314-v1.0-hybrid gene23599-v1.0-hybrid gene29946-v1.0-hybrid gene04980-v1.0-hybrid gene11309-v1.0-hybrid
gene27949-v1.0-hybrid gene26914-v1.0-hybrid gene18509-v1.0-hybrid gene26329-v1.0-hybrid gene14273-v1.0-hybrid gene04391-v1.0-hybrid gene29258-v1.0-hybrid gene26990-v1.0-hybrid gene14239-v1.0-hybrid gene16447-v1.0-hybrid gene14448-v1.0-hybrid gene17821-v1.0-hybrid gene27541-v1.0-hybrid gene16501-v1.0-hybrid gene23917-v1.0-hybrid gene30928-v1.0-hybrid gene07775-v1.0-hybrid gene29752-v1.0-hybrid gene25695-v1.0-hybrid gene02081-v1.0-hybrid gene20976-v1.0-hybrid gene31944-v1.0-hybrid gene06117-v1.0-hybrid gene01017-v1.0-hybrid gene14311-v1.0-hybrid
gene14633-v1.0-hybrid gene26224-v1.0-hybrid gene23431-v1.0-hybrid gene00351-v1.0-hybrid gene34485-v1.0-hybrid gene25966-v1.0-hybrid gene18268-v1.0-hybrid gene16331-v1.0-hybrid gene23537-v1.0-hybrid gene20288-v1.0-hybrid gene06532-v1.0-hybrid gene08713-v1.0-hybrid gene23872-v1.0-hybrid gene28889-v1.0-hybrid gene10368-v1.0-hybrid gene27051-v1.0-hybrid gene20994-v1.0-hybrid gene27902-v1.0-hybrid gene27334-v1.0-hybrid gene05310-v1.0-hybrid gene13618-v1.0-hybrid gene09112-v1.0-hybrid gene14521-v1.0-hybrid gene11811-v1.0-hybrid gene05000-v1.0-hybrid
gene12625-v1.0-hybrid gene21675-v1.0-hybrid gene31249-v1.0-hybrid gene30020-v1.0-hybrid gene27158-v1.0-hybrid gene01647-v1.0-hybrid gene16758-v1.0-hybrid gene22987-v1.0-hybrid gene09213-v1.0-hybrid gene02545-v1.0-hybrid gene03013-v1.0-hybrid gene24982-v1.0-hybrid gene09142-v1.0-hybrid gene31155-v1.0-hybrid gene19173-v1.0-hybrid gene33904-v1.0-hybrid gene16038-v1.0-hybrid gene04441-v1.0-hybrid gene28223-v1.0-hybrid gene05955-v1.0-hybrid gene07428-v1.0-hybrid gene08691-v1.0-hybrid gene19020-v1.0-hybrid gene11491-v1.0-hybrid gene22998-v1.0-hybrid
gene02785-v1.0-hybrid gene12616-v1.0-hybrid gene12861-v1.0-hybrid gene10520-v1.0-hybrid gene23921-v1.0-hybrid gene01060-v1.0-hybrid gene10631-v1.0-hybrid gene18453-v1.0-hybrid gene27627-v1.0-hybrid gene07343-v1.0-hybrid gene14488-v1.0-hybrid gene31665-v1.0-hybrid gene30817-v1.0-hybrid gene23029-v1.0-hybrid gene15351-v1.0-hybrid gene17359-v1.0-hybrid gene25565-v1.0-hybrid gene26321-v1.0-hybrid gene07499-v1.0-hybrid gene11508-v1.0-hybrid gene23303-v1.0-hybrid gene28272-v1.0-hybrid gene07566-v1.0-hybrid gene09911-v1.0-hybrid gene17068-v1.0-hybrid
gene11371-v1.0-hybrid gene29715-v1.0-hybrid gene11966-v1.0-hybrid gene31038-v1.0-hybrid gene34796-v1.0-hybrid gene14265-v1.0-hybrid gene17706-v1.0-hybrid gene11514-v1.0-hybrid gene01327-v1.0-hybrid gene02310-v1.0-hybrid gene00995-v1.0-hybrid gene11909-v1.0-hybrid gene12017-v1.0-hybrid gene04915-v1.0-hybrid gene23792-v1.0-hybrid gene04837-v1.0-hybrid gene14011-v1.0-hybrid gene24744-v1.0-hybrid gene16715-v1.0-hybrid gene04897-v1.0-hybrid gene02472-v1.0-hybrid gene22085-v1.0-hybrid gene20127-v1.0-hybrid gene21444-v1.0-hybrid gene13794-v1.0-hybrid
gene16522-v1.0-hybrid gene16925-v1.0-hybrid gene09794-v1.0-hybrid gene21623-v1.0-hybrid gene34043-v1.0-hybrid gene31548-v1.0-hybrid gene26586-v1.0-hybrid gene15098-v1.0-hybrid gene05159-v1.0-hybrid gene22313-v1.0-hybrid gene02375-v1.0-hybrid gene08451-v1.0-hybrid gene08734-v1.0-hybrid gene26258-v1.0-hybrid gene14322-v1.0-hybrid gene00337-v1.0-hybrid gene30000-v1.0-hybrid gene24924-v1.0-hybrid gene09760-v1.0-hybrid gene14223-v1.0-hybrid gene01944-v1.0-hybrid gene14755-v1.0-hybrid gene25956-v1.0-hybrid gene18760-v1.0-hybrid gene06788-v1.0-hybrid
gene22045-v1.0-hybrid gene29900-v1.0-hybrid gene13811-v1.0-hybrid gene19539-v1.0-hybrid gene28841-v1.0-hybrid gene13181-v1.0-hybrid gene21429-v1.0-hybrid gene12913-v1.0-hybrid gene02083-v1.0-hybrid gene32308-v1.0-hybrid gene32138-v1.0-hybrid gene06673-v1.0-hybrid gene22739-v1.0-hybrid gene07799-v1.0-hybrid gene15591-v1.0-hybrid gene22988-v1.0-hybrid gene21565-v1.0-hybrid gene31583-v1.0-hybrid gene26461-v1.0-hybrid gene25651-v1.0-hybrid gene11883-v1.0-hybrid gene31709-v1.0-hybrid gene10457-v1.0-hybrid gene30968-v1.0-hybrid gene15639-v1.0-hybrid
gene03460-v1.0-hybrid gene04315-v1.0-hybrid gene01875-v1.0-hybrid gene15980-v1.0-hybrid gene23523-v1.0-hybrid gene26142-v1.0-hybrid gene32373-v1.0-hybrid gene04878-v1.0-hybrid gene31724-v1.0-hybrid gene27923-v1.0-hybrid gene07721-v1.0-hybrid gene11490-v1.0-hybrid gene10832-v1.0-hybrid gene30721-v1.0-hybrid gene20079-v1.0-hybrid gene03848-v1.0-hybrid gene27611-v1.0-hybrid gene00116-v1.0-hybrid gene17582-v1.0-hybrid gene04210-v1.0-hybrid gene29169-v1.0-hybrid gene05093-v1.0-hybrid gene03642-v1.0-hybrid gene13288-v1.0-hybrid gene09247-v1.0-hybrid
gene04288-v1.0-hybrid gene11226-v1.0-hybrid gene31220-v1.0-hybrid gene05902-v1.0-hybrid gene08658-v1.0-hybrid gene05942-v1.0-hybrid gene14256-v1.0-hybrid gene34048-v1.0-hybrid gene19172-v1.0-hybrid gene30596-v1.0-hybrid gene08681-v1.0-hybrid gene00825-v1.0-hybrid gene19471-v1.0-hybrid gene26641-v1.0-hybrid gene10904-v1.0-hybrid gene12968-v1.0-hybrid gene31400-v1.0-hybrid gene02556-v1.0-hybrid gene06795-v1.0-hybrid gene11942-v1.0-hybrid gene23339-v1.0-hybrid gene05376-v1.0-hybrid gene19797-v1.0-hybrid gene32320-v1.0-hybrid gene23502-v1.0-hybrid
gene27342-v1.0-hybrid gene14249-v1.0-hybrid gene16148-v1.0-hybrid gene01670-v1.0-hybrid gene11831-v1.0-hybrid gene20116-v1.0-hybrid gene09079-v1.0-hybrid gene16686-v1.0-hybrid gene24942-v1.0-hybrid gene21829-v1.0-hybrid gene10151-v1.0-hybrid gene28881-v1.0-hybrid gene06732-v1.0-hybrid gene13739-v1.0-hybrid gene16669-v1.0-hybrid gene24322-v1.0-hybrid gene27752-v1.0-hybrid gene18703-v1.0-hybrid gene11604-v1.0-hybrid gene06689-v1.0-hybrid gene30451-v1.0-hybrid gene15914-v1.0-hybrid gene29996-v1.0-hybrid gene25512-v1.0-hybrid gene07610-v1.0-hybrid
gene11405-v1.0-hybrid gene31955-v1.0-hybrid gene19751-v1.0-hybrid gene15227-v1.0-hybrid gene29556-v1.0-hybrid gene10888-v1.0-hybrid gene04781-v1.0-hybrid gene30814-v1.0-hybrid gene15923-v1.0-hybrid gene10181-v1.0-hybrid gene02513-v1.0-hybrid gene21553-v1.0-hybrid gene09930-v1.0-hybrid gene01965-v1.0-hybrid gene07420-v1.0-hybrid gene30597-v1.0-hybrid gene04954-v1.0-hybrid gene32677-v1.0-hybrid gene23427-v1.0-hybrid gene10760-v1.0-hybrid gene08991-v1.0-hybrid gene34477-v1.0-hybrid gene02199-v1.0-hybrid gene11742-v1.0-hybrid gene14992-v1.0-hybrid
gene20735-v1.0-hybrid gene32349-v1.0-hybrid gene22552-v1.0-hybrid gene15839-v1.0-hybrid gene13134-v1.0-hybrid gene03555-v1.0-hybrid gene20529-v1.0-hybrid gene23443-v1.0-hybrid gene23812-v1.0-hybrid gene10602-v1.0-hybrid gene23982-v1.0-hybrid gene13059-v1.0-hybrid gene23031-v1.0-hybrid gene01629-v1.0-hybrid gene05192-v1.0-hybrid gene15959-v1.0-hybrid gene15684-v1.0-hybrid gene11330-v1.0-hybrid gene29392-v1.0-hybrid gene15445-v1.0-hybrid gene10829-v1.0-hybrid gene29102-v1.0-hybrid gene14226-v1.0-hybrid gene31183-v1.0-hybrid gene20609-v1.0-hybrid
gene24932-v1.0-hybrid gene17270-v1.0-hybrid gene25424-v1.0-hybrid gene26253-v1.0-hybrid gene00826-v1.0-hybrid gene24081-v1.0-hybrid gene11472-v1.0-hybrid gene24186-v1.0-hybrid gene21749-v1.0-hybrid gene01962-v1.0-hybrid gene21950-v1.0-hybrid gene15551-v1.0-hybrid gene19860-v1.0-hybrid gene23111-v1.0-hybrid gene05328-v1.0-hybrid gene34478-v1.0-hybrid gene24872-v1.0-hybrid gene01480-v1.0-hybrid gene17399-v1.0-hybrid gene30081-v1.0-hybrid gene16714-v1.0-hybrid gene29477-v1.0-hybrid gene14789-v1.0-hybrid gene24481-v1.0-hybrid gene25231-v1.0-hybrid
gene17000-v1.0-hybrid gene23721-v1.0-hybrid gene16785-v1.0-hybrid gene31681-v1.0-hybrid gene27696-v1.0-hybrid gene24793-v1.0-hybrid gene19219-v1.0-hybrid gene14294-v1.0-hybrid gene21566-v1.0-hybrid gene11048-v1.0-hybrid gene22009-v1.0-hybrid gene23429-v1.0-hybrid gene14724-v1.0-hybrid gene22483-v1.0-hybrid gene12502-v1.0-hybrid gene01315-v1.0-hybrid gene14297-v1.0-hybrid gene29215-v1.0-hybrid gene09706-v1.0-hybrid gene30720-v1.0-hybrid gene07605-v1.0-hybrid gene09481-v1.0-hybrid gene08754-v1.0-hybrid gene25410-v1.0-hybrid gene03315-v1.0-hybrid
gene31145-v1.0-hybrid gene22985-v1.0-hybrid gene17626-v1.0-hybrid gene30278-v1.0-hybrid gene21061-v1.0-hybrid gene13051-v1.0-hybrid gene27434-v1.0-hybrid gene22881-v1.0-hybrid gene03075-v1.0-hybrid gene23302-v1.0-hybrid gene21124-v1.0-hybrid gene29235-v1.0-hybrid gene30325-v1.0-hybrid gene30575-v1.0-hybrid gene27512-v1.0-hybrid gene18624-v1.0-hybrid gene07562-v1.0-hybrid gene22724-v1.0-hybrid gene02652-v1.0-hybrid gene09288-v1.0-hybrid gene26612-v1.0-hybrid gene01964-v1.0-hybrid gene00335-v1.0-hybrid gene22101-v1.0-hybrid gene07926-v1.0-hybrid
gene18794-v1.0-hybrid gene22247-v1.0-hybrid gene28401-v1.0-hybrid gene07909-v1.0-hybrid gene21315-v1.0-hybrid gene27486-v1.0-hybrid gene14898-v1.0-hybrid gene01433-v1.0-hybrid gene09871-v1.0-hybrid gene24371-v1.0-hybrid gene22605-v1.0-hybrid gene10152-v1.0-hybrid gene04222-v1.0-hybrid gene24362-v1.0-hybrid gene19741-v1.0-hybrid gene16135-v1.0-hybrid gene12284-v1.0-hybrid gene24021-v1.0-hybrid gene08063-v1.0-hybrid gene30610-v1.0-hybrid gene27115-v1.0-hybrid gene11033-v1.0-hybrid gene14374-v1.0-hybrid gene30504-v1.0-hybrid gene18734-v1.0-hybrid
gene11734-v1.0-hybrid gene13325-v1.0-hybrid gene25551-v1.0-hybrid gene01261-v1.0-hybrid gene23752-v1.0-hybrid gene08604-v1.0-hybrid gene15852-v1.0-hybrid gene30734-v1.0-hybrid gene10635-v1.0-hybrid gene12875-v1.0-hybrid gene04480-v1.0-hybrid gene21450-v1.0-hybrid gene16653-v1.0-hybrid gene22374-v1.0-hybrid gene10884-v1.0-hybrid gene09125-v1.0-hybrid gene20357-v1.0-hybrid gene18625-v1.0-hybrid gene09893-v1.0-hybrid gene22202-v1.0-hybrid gene03557-v1.0-hybrid gene11300-v1.0-hybrid gene04419-v1.0-hybrid gene03906-v1.0-hybrid gene25466-v1.0-hybrid
gene09214-v1.0-hybrid gene12023-v1.0-hybrid gene18481-v1.0-hybrid gene10486-v1.0-hybrid gene15430-v1.0-hybrid gene28872-v1.0-hybrid gene08698-v1.0-hybrid gene13333-v1.0-hybrid gene04810-v1.0-hybrid gene31689-v1.0-hybrid gene33955-v1.0-hybrid gene31756-v1.0-hybrid gene22733-v1.0-hybrid gene27233-v1.0-hybrid gene30501-v1.0-hybrid gene17153-v1.0-hybrid gene28741-v1.0-hybrid gene06808-v1.0-hybrid gene29024-v1.0-hybrid gene25031-v1.0-hybrid gene13502-v1.0-hybrid gene14432-v1.0-hybrid gene02451-v1.0-hybrid gene03687-v1.0-hybrid gene18154-v1.0-hybrid
gene17901-v1.0-hybrid gene16777-v1.0-hybrid

Regulon: gene24425-v1.0-hybrid targets
